Organism: Providencia burhodogranariea DSM 19968. Proteins placed by automatic annotation (unreviewed entries).

Sub-pathway: glycine from L-threonine
Step 1 of 2: L-threonine 3-dehydrogenase (EC 1.1.1.103). Genes: tdh (OOA_18139, K8W120)
  L-threonine + NAD(+) = (2S)-2-amino-3-oxobutanoate + NADH + H(+) [RHEA:13161]
Step 2 of 2: glycine C-acetyltransferase (EC 2.3.1.29). Genes: kbl (OOA_18144, K8WD29)
  glycine + acetyl-CoA = (2S)-2-amino-3-oxobutanoate + CoA [RHEA:20736]

Pathway: L-threonine degradation via oxydo-reductase pathway (amino-acid degradation) in Providencia burhodogranariea DSM 19968.
